Methionine biosynthesis in Methanogenium organophilum DSM 3596

Genome GCF_026684035.1 (Euryarchaeota); 3 of 10 orthologous groups present.

- ThrA, Homoserine dehydrogenase (COG0460; EC 1.1.1.3): OU421_RS11640 (WP_268186271.1, 328 aa)
  (1) L-homoserine + NAD(+) = L-aspartate 4-semialdehyde + NADH + H(+). (2) L-homoserine + NADP(+) = L-aspartate 4-semialdehyde + NADPH + H(+)
- MetE, Methionine synthase II (cobalamin-independent) (COG0620; EC 2.1.1.14): OU421_RS09565 (WP_268185873.1, 298 aa)
  5-methyltetrahydropteroyltri-L-glutamate + L-homocysteine = tetrahydropteroyltri-L-glutamate + L-methionine
- MetK2, Archaeal S-adenosylmethionine synthetase (COG1812; EC 2.5.1.6): OU421_RS02975 (WP_268187130.1, 402 aa)
  L-methionine + ATP + H2O = S-adenosyl-L-methionine + phosphate + diphosphate
Not found in this genome: MetA (COG1897), MetC (COG0626), MET2 (COG2021), MET17 (COG2873), MetH1 (COG0646), MetH2 (COG1410), MetK (COG0192)
